C5-Branched dibasic acid metabolism - Pseudomonas wayambapalatensis
KEGG pathway pwy00660
Organism: Pseudomonas wayambapalatensis (Prokaryotes > Bacteria > other Gammaproteobacteria > Pseudomonas)
Derived from the reference map by orthology, which does not show that the pathway is active here.
Class: Metabolism > Carbohydrate metabolism

Isoleucine biosynthesis, pyruvate => 2-oxobutanoate (module M00535, partly present):
Step 1: Pyruvate => (R)-2-Methylmalate. Reaction R07399. No gene is listed for this step.
Step 2: (R)-2-Methylmalate <=> 2-Methylmaleate. (R)-2-Methylmalate <=> 2-Methylmaleate + H2O (R03896, EC 4.2.1.35). Catalysed by 3-isopropylmalate/(R)-2-methylmalate dehydratase large subunit: leuC (HU734_012945), leuC (HU734_018060); 3-isopropylmalate/(R)-2-methylmalate dehydratase small subunit: leuD (HU734_012940), leuD (HU734_018055).
Step 3: 2-Methylmaleate <=> D-erythro-3-Methylmalate. 2-Methylmaleate + H2O <=> D-erythro-3-Methylmalate (R03898, EC 4.2.1.35). Catalysed by 3-isopropylmalate/(R)-2-methylmalate dehydratase large subunit: leuC; 3-isopropylmalate/(R)-2-methylmalate dehydratase small subunit: leuD.
Step 4: D-erythro-3-Methylmalate <=> 2-Oxobutanoate. 2-Oxobutanoate + CO2 + NADH + H+ <=> D-erythro-3-Methylmalate + NAD+ (R00994, EC 1.1.1.85). Catalysed by 3-isopropylmalate dehydrogenase: leuB (HU734_018045).

Further reactions:
- Pyruvate => (S)-2-Acetolactate. (S)-2-Acetolactate + CO2 <=> 2 Pyruvate (R00226, EC 2.2.1.6). Catalysed by acetolactate synthase I/II/III large subunit: HU734_006215, HU734_019410, HU734_022240; acetolactate synthase I/III small subunit: ilvN (HU734_022235).
- trans-Aconitate <=> cis-Aconitate (R02244, EC 5.3.3.7). Catalysed by aconitate Delta-isomerase: HU734_018620.
- Itaconate <=> Itaconyl-CoA. ATP + Itaconate + CoA <=> ADP + Orthophosphate + Itaconyl-CoA (R02404, EC 6.2.1.5). Catalysed by succinyl-CoA synthetase alpha subunit: sucD (HU734_009355); succinyl-CoA synthetase beta subunit: sucC (HU734_009350).
- Itaconyl-CoA <=> Itaconate. Succinyl-CoA + Itaconate <=> Succinate + Itaconyl-CoA (R02407, EC 2.8.3.-). Catalysed by itaconate CoA-transferase: HU734_004500.
- (3S)-Citramalyl-CoA <=> Pyruvate. (3S)-Citramalyl-CoA <=> Acetyl-CoA + Pyruvate (R00237, EC 4.1.3.25). Catalysed by (S)-citramalyl-CoA lyase: HU734_004505.
- (S)-2-Methylmalate <=> (3S)-Citramalyl-CoA. Succinyl-CoA + (S)-2-Methylmalate <=> Succinate + (3S)-Citramalyl-CoA (R03154, EC 2.8.3.22). Catalysed by itaconate CoA-transferase: HU734_004500.
